# Chlorocyclohexane and chlorobenzene degradation - Dyadobacter sandarakinus
KEGG pathway dsn00361
Organism: Dyadobacter sandarakinus (Prokaryotes > Bacteria > Bacteroidota > Dyadobacter)
Derived from the reference map by orthology, which does not show that the pathway is active here.
Only part of this genome's gene assignments is listed here.
Class: Metabolism > Xenobiotics biodegradation and metabolism

Reactions
- 2,5-Dichloro-carboxymethylenebut-2-en-4-olide => 2,5-Dichloro-4-oxohex-2-enedioate. 2,5-Dichloro-carboxymethylenebut-2-en-4-olide + H2O <=> 2,5-Dichloro-4-oxohex-2-enedioate (R06835, EC 3.1.1.45). Catalysed by carboxymethylenebutenolidase: HWI92_02390.
- cis-2-Chloro-4-carboxymethylenebut-2-en-1,4-olide => 2-Chloromaleylacetate. cis-2-Chloro-4-carboxymethylenebut-2-en-1,4-olide + H2O <=> 2-Chloromaleylacetate (R05511, EC 3.1.1.45). Catalysed by carboxymethylenebutenolidase: HWI92_02390.
- trans-4-Carboxymethylenebut-2-en-4-olide => 2-Maleylacetate. trans-4-Carboxymethylenebut-2-en-4-olide + H2O <=> 2-Maleylacetate (R06838, EC 3.1.1.45). Catalysed by carboxymethylenebutenolidase: HWI92_02390.
- cis-4-Carboxymethylenebut-2-en-4-olide => 2-Maleylacetate. cis-4-Carboxymethylenebut-2-en-4-olide + H2O <=> 2-Maleylacetate (R03893, EC 3.1.1.45). Catalysed by carboxymethylenebutenolidase: HWI92_02390.
- Protoanemonin => cis-Acetylacrylate. Protoanemonin + H2O <=> cis-Acetylacrylate (R05510, EC 3.1.1.45). Catalysed by carboxymethylenebutenolidase: HWI92_02390.
- 4-Chlorocatechol => 5-Chloro-2-hydroxymuconic semialdehyde. 4-Chlorocatechol + Oxygen <=> 5-Chloro-2-hydroxymuconic semialdehyde (R05406, EC 1.13.11.2). Catalysed by catechol 2,3-dioxygenase: HWI92_01460.
- 2,3,5-Trichlorodienelactone => 2,3,5-Trichloromaleylacetate. 2,3,5-Trichlorodienelactone + H2O <=> 2,3,5-Trichloromaleylacetate (R09136, EC 3.1.1.45). Catalysed by carboxymethylenebutenolidase: HWI92_02390.
